A KEGG organism pathway
Organism: Actinomyces weissii (Prokaryotes > Bacteria > Actinomycetota > Actinomyces)
Derived from the reference map by orthology, which does not show that the pathway is active here.

[Reaction sequence 1]
1. L-Serine => O-Acetyl-L-serine. L-Serine + Acetyl-CoA <=> O-Acetyl-L-serine + CoA (R00586, EC 2.3.1.30). Catalysed by serine O-acetyltransferase: cysE (JG540_07150).
2. O-Acetyl-L-serine + Hydrogen sulfide => L-Cysteine. O-Acetyl-L-serine + Hydrogen sulfide <=> L-Cysteine + Acetate (R00897, EC 2.5.1.47). Catalysed by cysteine synthase: cysK (JG540_07145).

[Further reactions]
  Thiosulfate => Sulfite. Thiosulfate + Cyanide ion <=> Sulfite + Thiocyanate (R01931, EC 2.8.1.1). Catalysed by thiosulfate sulfurtransferase: JG540_05100.
  L-Homoserine => O-Succinyl-L-homoserine. Succinyl-CoA + L-Homoserine <=> CoA + O-Succinyl-L-homoserine (R01777, EC 2.3.1.46). Catalysed by homoserine O-acetyltransferase/O-succinyltransferase: JG540_01750.
  Alkanesulfonate => Sulfite. Alkanesulfonate + Reduced FMN + Oxygen <=> Aldehyde + FMN + Sulfite + H2O (R07210, EC 1.14.14.5). Catalysed by FMN reductase: JG540_07725.
  Methanesulfonic acid => Sulfite. Methanesulfonic acid + Reduced FMN + Oxygen <=> FMN + Sulfite + H2O + Formaldehyde (R10206, EC 1.14.14.34, 1.14.14.5). Catalysed by FMN reductase: JG540_07725.

Name of this pathway: Sulfur metabolism - Actinomyces weissii
KEGG pathway awe00920
Class: Metabolism > Energy metabolism

[Modules complete in this genome]
  Cysteine biosynthesis, serine => cysteine (M00021)
